Coenzyme F420 biosynthesis in Streptomyces fungicidicus

Class: Cofactor biosynthesis. Proteins placed by automatic annotation (unreviewed entries).

Member: 2-phospho-L-lactate transferase (EC 2.7.8.28). Genes: fbiA (CNQ36_13860, A0A494UPI9)
  enolpyruvoyl-2-diphospho-5'-guanosine + 7,8-didemethyl-8-hydroxy-5-deazariboflavin = dehydro coenzyme F420-0 + GMP + H(+) [RHEA:27510]
Member: phosphoenolpyruvate guanylyltransferase (EC 2.7.7.105). Genes: cofC (CNQ36_28000, A0A494UZ93)
  phosphoenolpyruvate + GTP + H(+) = enolpyruvoyl-2-diphospho-5'-guanosine + diphosphate [RHEA:30519]
Member: coenzyme F420-1:gamma-L-glutamate ligase (EC 6.3.2.34); coenzyme F420-0:L-glutamate ligase (EC 6.3.2.31); dehydro coenzyme F420 reductase (EC 1.3.8.17). Genes: fbiB (CNQ36_13865, A0A494V0P9)
  oxidized coenzyme F420-1 + GTP + L-glutamate = oxidized coenzyme F420-2 + GDP + phosphate + H(+) [RHEA:30523]
  oxidized coenzyme F420-0 + GTP + L-glutamate = oxidized coenzyme F420-1 + GDP + phosphate + H(+) [RHEA:30555]
  oxidized coenzyme F420-0 + FMN + H(+) = dehydro coenzyme F420-0 + FMNH2 [RHEA:60360]
